# Chromatin organisation > post-translational histone modification > PRC1 bifunctional histone ubiquitination and methylation reader complex > core components > modification writer component BMI1

Organism: Oryza alta
Source: MapMan bin assignment (PLAZA 5.0)

Genes assigned to this bin (8):
GWHGAZTO015752, GWHGAZTO025620, GWHGAZTO026617, GWHGAZTO027140, GWHGAZTO067602, GWHGAZTO075563, GWHGAZTO076509, GWHGAZTO077012

Identifier: 12.3.6.1.1
Parent bin: Chromatin organisation > post-translational histone modification > PRC1 bifunctional histone ubiquitination and methylation reader complex > core components
